Organism: Elaeis guineensis
Source: MapMan bin assignment (PLAZA 5.0)

Genes assigned to this bin (1):
- p5.00_sc00073_p0014

MapMan bin: Cell cycle organisation > cell cycle control > cyclin-dependent regulation > cyclin activities > cyclin (CYL1)
Identifier: 13.1.1.1.10
Parent bin: Cell cycle organisation > cell cycle control > cyclin-dependent regulation > cyclin activities
